Complex: Predicted complex LAMB3-NAGA-PPT2
Organism: Homo sapiens
Complex Portal accession: CPX-15593

Components:
- NAGA (Alpha-N-acetylgalactosaminidase, UniProt P17050)
- LAMB3 (Laminin subunit beta-3, UniProt Q13751)
- PPT2 (Lysosomal thioesterase PPT2, UniProt Q9UMR5)

hu.MAP: huMAP3_07947.1
Evidence: machine learning method evidence used in automatic assertion (ECO:0008004)